Pathway: Lipoic acid metabolism - Aspergillus nidulans
KEGG pathway ani00785
Organism: Aspergillus nidulans (Eukaryotes > Fungi > Ascomycetes > Eurotiomycetes)
The steps and any description are KEGG's general ones. This genome's genes are matched to them by orthology.
Class: Metabolism > Metabolism of cofactors and vitamins

Lipoic acid biosynthesis, eukaryotes, octanoyl-ACP => dihydrolipoyl-H (module M00882, complete in this genome)
Step 1: Octanoyl-[acp] => [Glycine cleavage system H]-N6-octanoyl-L-lysine. Octanoyl-[acp] + Glycine cleavage system H <=> [Glycine cleavage system H]-N6-octanoyl-L-lysine + Acyl-carrier protein (R12428, EC 2.3.1.181). Catalysed by lipoyl(octanoyl) transferase 2: ANIA_04781.
Step 2: [Glycine cleavage system H]-N6-octanoyl-L-lysine => Dihydrolipoylprotein. [Glycine cleavage system H]-N6-octanoyl-L-lysine + [Fe-S] cluster scaffold protein carrying a [4Fe-4S]2+ cluster + 2 S-Adenosyl-L-methionine + 2 Reduced [2Fe-2S] ferredoxin + 8 H+ <=> Dihydrolipoylprotein + [Fe-S] cluster scaffold protein + 2 Hydrogen sulfide + 4 Fe2+ + 2 L-Methionine + 2 5'-Deoxyadenosine + 2 Oxidized [2Fe-2S] ferredoxin (R12424, EC 2.8.1.8). Catalysed by lipoyl synthase: ANIA_09486.

Glycine cleavage system (module M00621, partly present)
Step 1: Glycine + Lipoylprotein <=> [Protein]-S8-aminomethyldihydrolipoyllysine + CO2 (R03425, EC 1.4.4.2). Catalysed by glycine cleavage system P protein (glycine dehydrogenase): ANIA_10901.
Step 2: [Protein]-S8-aminomethyldihydrolipoyllysine + Tetrahydrofolate <=> Dihydrolipoylprotein + 5,10-Methylenetetrahydrofolate + Ammonia (R04125, EC 2.1.2.10). Catalysed by glycine cleavage system T protein (aminomethyltransferase): ANIA_01198.
Step 3: Dihydrolipoylprotein <=> Lipoylprotein. Reaction R03815. No gene is listed for this step.
Step 4: From the substrate of step 2: Glycine + Tetrahydrofolate => Ammonia + 5,10-Methylenetetrahydrofolate. Glycine + Tetrahydrofolate + NAD+ <=> 5,10-Methylenetetrahydrofolate + Ammonia + CO2 + NADH + H+ (R01221, EC 1.4.1.27). Catalysed by glycine cleavage system P protein (glycine dehydrogenase): ANIA_10901; glycine cleavage system T protein (aminomethyltransferase): ANIA_01198; glycine cleavage system H protein: ANIA_01074.

Further reactions
* [Lipoyl-carrier protein E2]-N6-octanoyl-L-lysine => Enzyme N6-(dihydrolipoyl)lysine. [Lipoyl-carrier protein E2]-N6-octanoyl-L-lysine + [Fe-S] cluster scaffold protein carrying a [4Fe-4S]2+ cluster + 2 S-Adenosyl-L-methionine + 2 Reduced [2Fe-2S] ferredoxin + 8 H+ <=> Enzyme N6-(dihydrolipoyl)lysine + [Fe-S] cluster scaffold protein + 2 Hydrogen sulfide + 4 Fe2+ + 2 L-Methionine + 2 5'-Deoxyadenosine + 2 Oxidized [2Fe-2S] ferredoxin (R12423, EC 2.8.1.8). Catalysed by lipoyl synthase: ANIA_09486.
* Pyruvate + Thiamin diphosphate => 2-(alpha-Hydroxyethyl)thiamine diphosphate. Pyruvate + Thiamin diphosphate <=> 2-(alpha-Hydroxyethyl)thiamine diphosphate + CO2 (R00014, EC 1.2.4.1). Catalysed by pyruvate dehydrogenase E1 component subunit alpha: ANIA_05162; pyruvate dehydrogenase E1 component subunit beta: ANIA_09403.
* 2-(alpha-Hydroxyethyl)thiamine diphosphate + Enzyme N6-(lipoyl)lysine <=> [Dihydrolipoyllysine-residue acetyltransferase] S-acetyldihydrolipoyllysine + Thiamin diphosphate (R03270, EC 1.2.4.1). Catalysed by pyruvate dehydrogenase E1 component subunit alpha: ANIA_05162; pyruvate dehydrogenase E1 component subunit beta: ANIA_09403.
* [Dihydrolipoyllysine-residue acetyltransferase] S-acetyldihydrolipoyllysine => Acetyl-CoA + Enzyme N6-(dihydrolipoyl)lysine. Acetyl-CoA + Enzyme N6-(dihydrolipoyl)lysine <=> CoA + [Dihydrolipoyllysine-residue acetyltransferase] S-acetyldihydrolipoyllysine (R02569, EC 2.3.1.12). Catalysed by pyruvate dehydrogenase E2 component (dihydrolipoyllysine-residue acetyltransferase): ANIA_06708.
* Links Enzyme N6-(dihydrolipoyl)lysine + 2-Methylpropanoyl-CoA and [Dihydrolipoyllysine-residue (2-methylpropanoyl)transferase] S-(2-methylpropanoyl)dihydrolipoyllysine. 2-Methylpropanoyl-CoA + Enzyme N6-(dihydrolipoyl)lysine <=> CoA + [Dihydrolipoyllysine-residue (2-methylpropanoyl)transferase] S-(2-methylpropanoyl)dihydrolipoyllysine (R02662, EC 2.3.1.168). Catalysed by 2-oxoisovalerate dehydrogenase E2 component (dihydrolipoyl transacylase): ANIA_03639.
* Links Enzyme N6-(dihydrolipoyl)lysine + (S)-2-Methylbutanoyl-CoA and [Dihydrolipoyllysine-residue (2-methylpropanoyl)transferase] S-(2-methylbutanoyl)dihydrolipoyllysine. (S)-2-Methylbutanoyl-CoA + Enzyme N6-(dihydrolipoyl)lysine <=> CoA + [Dihydrolipoyllysine-residue (2-methylpropanoyl)transferase] S-(2-methylbutanoyl)dihydrolipoyllysine (R03174, EC 2.3.1.168). Catalysed by 2-oxoisovalerate dehydrogenase E2 component (dihydrolipoyl transacylase): ANIA_03639.
* Links Enzyme N6-(dihydrolipoyl)lysine + 3-Methylbutanoyl-CoA and [Dihydrolipoyllysine-residue (2-methylpropanoyl)transferase] S-(3-methylbutanoyl)dihydrolipoyllysine. 3-Methylbutanoyl-CoA + Enzyme N6-(dihydrolipoyl)lysine <=> CoA + [Dihydrolipoyllysine-residue (2-methylpropanoyl)transferase] S-(3-methylbutanoyl)dihydrolipoyllysine (R04097, EC 2.3.1.168). Catalysed by 2-oxoisovalerate dehydrogenase E2 component (dihydrolipoyl transacylase): ANIA_03639.
* 2-Oxoglutarate + Thiamin diphosphate => 3-Carboxy-1-hydroxypropyl-ThPP. 2-Oxoglutarate + Thiamin diphosphate <=> 3-Carboxy-1-hydroxypropyl-ThPP + CO2 (R00621, EC 1.2.4.2). Catalysed by 2-oxoglutarate dehydrogenase E1 component: ANIA_05571.
* 3-Carboxy-1-hydroxypropyl-ThPP + Enzyme N6-(lipoyl)lysine <=> [Dihydrolipoyllysine-residue succinyltransferase] S-succinyldihydrolipoyllysine + Thiamin diphosphate (R03316, EC 1.2.4.2). Catalysed by 2-oxoglutarate dehydrogenase E1 component: ANIA_05571.
* Links Thiamin diphosphate + 3-Methyl-2-oxobutanoic acid and 2-Methyl-1-hydroxypropyl-ThPP. 3-Methyl-2-oxobutanoic acid + Thiamin diphosphate <=> 2-Methyl-1-hydroxypropyl-ThPP + CO2 (R07599, EC 1.2.4.4). Catalysed by 2-oxoisovalerate dehydrogenase E1 component subunit alpha: ANIA_01726; 2-oxoisovalerate dehydrogenase E1 component subunit beta: ANIA_08559.
* Links 2-Methyl-1-hydroxypropyl-ThPP + Enzyme N6-(lipoyl)lysine and Thiamin diphosphate + [Dihydrolipoyllysine-residue (2-methylpropanoyl)transferase] S-(2-methylpropanoyl)dihydrolipoyllysine. 2-Methyl-1-hydroxypropyl-ThPP + Enzyme N6-(lipoyl)lysine <=> [Dihydrolipoyllysine-residue (2-methylpropanoyl)transferase] S-(2-methylpropanoyl)dihydrolipoyllysine + Thiamin diphosphate (R07600, EC 1.2.4.4). Catalysed by 2-oxoisovalerate dehydrogenase E1 component subunit alpha: ANIA_01726; 2-oxoisovalerate dehydrogenase E1 component subunit beta: ANIA_08559.
* Links Thiamin diphosphate + 4-Methyl-2-oxopentanoate and 3-Methyl-1-hydroxybutyl-ThPP. 4-Methyl-2-oxopentanoate + Thiamin diphosphate <=> 3-Methyl-1-hydroxybutyl-ThPP + CO2 (R07601, EC 1.2.4.4). Catalysed by 2-oxoisovalerate dehydrogenase E1 component subunit alpha: ANIA_01726; 2-oxoisovalerate dehydrogenase E1 component subunit beta: ANIA_08559.
* Links 3-Methyl-1-hydroxybutyl-ThPP + Enzyme N6-(lipoyl)lysine and Thiamin diphosphate + [Dihydrolipoyllysine-residue (2-methylpropanoyl)transferase] S-(3-methylbutanoyl)dihydrolipoyllysine. 3-Methyl-1-hydroxybutyl-ThPP + Enzyme N6-(lipoyl)lysine <=> [Dihydrolipoyllysine-residue (2-methylpropanoyl)transferase] S-(3-methylbutanoyl)dihydrolipoyllysine + Thiamin diphosphate (R07602, EC 1.2.4.4). Catalysed by 2-oxoisovalerate dehydrogenase E1 component subunit alpha: ANIA_01726; 2-oxoisovalerate dehydrogenase E1 component subunit beta: ANIA_08559.
* Links Thiamin diphosphate + (S)-3-Methyl-2-oxopentanoic acid and 2-Methyl-1-hydroxybutyl-ThPP. (S)-3-Methyl-2-oxopentanoic acid + Thiamin diphosphate <=> 2-Methyl-1-hydroxybutyl-ThPP + CO2 (R07603, EC 1.2.4.4). Catalysed by 2-oxoisovalerate dehydrogenase E1 component subunit alpha: ANIA_01726; 2-oxoisovalerate dehydrogenase E1 component subunit beta: ANIA_08559.
* Links 2-Methyl-1-hydroxybutyl-ThPP + Enzyme N6-(lipoyl)lysine and Thiamin diphosphate + [Dihydrolipoyllysine-residue (2-methylpropanoyl)transferase] S-(2-methylbutanoyl)dihydrolipoyllysine. 2-Methyl-1-hydroxybutyl-ThPP + Enzyme N6-(lipoyl)lysine <=> [Dihydrolipoyllysine-residue (2-methylpropanoyl)transferase] S-(2-methylbutanoyl)dihydrolipoyllysine + Thiamin diphosphate (R07604, EC 1.2.4.4). Catalysed by 2-oxoisovalerate dehydrogenase E1 component subunit alpha: ANIA_01726; 2-oxoisovalerate dehydrogenase E1 component subunit beta: ANIA_08559.
* [Dihydrolipoyllysine-residue succinyltransferase] S-glutaryldihydrolipoyllysine => Enzyme N6-(dihydrolipoyl)lysine + Glutaryl-CoA. Glutaryl-CoA + Enzyme N6-(dihydrolipoyl)lysine <=> CoA + [Dihydrolipoyllysine-residue succinyltransferase] S-glutaryldihydrolipoyllysine (R02571, EC 2.3.1.61). Catalysed by 2-oxoglutarate dehydrogenase E2 component (dihydrolipoamide succinyltransferase): ANIA_03466.
* [Dihydrolipoyllysine-residue succinyltransferase] S-succinyldihydrolipoyllysine => Succinyl-CoA + Enzyme N6-(dihydrolipoyl)lysine. Succinyl-CoA + Enzyme N6-(dihydrolipoyl)lysine <=> CoA + [Dihydrolipoyllysine-residue succinyltransferase] S-succinyldihydrolipoyllysine (R02570, EC 2.3.1.61). Catalysed by 2-oxoglutarate dehydrogenase E2 component (dihydrolipoamide succinyltransferase): ANIA_03466.
* (R)-Lipoate => Lipoyl-AMP. ATP + (R)-Lipoate <=> Diphosphate + Lipoyl-AMP (R07770, EC 6.3.1.20). Catalysed by lipoate---protein ligase: ANIA_05732.
* Octanoic acid => [Lipoyl-carrier protein E2]-N6-octanoyl-L-lysine. ATP + Octanoic acid + Lipoyl-carrier protein E2 <=> [Lipoyl-carrier protein E2]-N6-octanoyl-L-lysine + AMP + Diphosphate (R12429, EC 6.3.1.20). Catalysed by lipoate---protein ligase: ANIA_05732.
* (R)-Lipoate => Lipoylprotein. ATP + (R)-Lipoate + Glycine cleavage system H <=> Lipoylprotein + AMP + Diphosphate (R12433, EC 6.3.1.20). Catalysed by lipoate---protein ligase: ANIA_05732.
* Dihydrolipoate => Dihydrolipoyl-AMP. ATP + Dihydrolipoate <=> Dihydrolipoyl-AMP + Diphosphate (R12434). Catalysed by lipoate---protein ligase: ANIA_05732.
* (R)-Lipoate => Enzyme N6-(lipoyl)lysine. ATP + (R)-Lipoate + Lipoyl-carrier protein E2 <=> Enzyme N6-(lipoyl)lysine + AMP + Diphosphate (R12449, EC 6.3.1.20). Catalysed by lipoate---protein ligase: ANIA_05732.

Modules complete in this genome
* Lipoic acid biosynthesis, eukaryotes, octanoyl-ACP => dihydrolipoyl-H (M00882)
